IMP biosynthesis via salvage pathway in Lentilactobacillus hilgardii DSM 20176 = ATCC 8290

Class: Purine metabolism. Proteins placed by automatic annotation (unreviewed entries).

Sub-pathway: IMP from hypoxanthine
Step 1 of 1: hypoxanthine phosphoribosyltransferase (EC 2.4.2.8). Genes: hpt (HMPREF0519_0118, C0XFV7)
  IMP + diphosphate = hypoxanthine + 5-phospho-alpha-D-ribose 1-diphosphate [RHEA:17973]
  GMP + diphosphate = guanine + 5-phospho-alpha-D-ribose 1-diphosphate [RHEA:25424]
